UMP biosynthesis via de novo pathway in Thermomonospora echinospora

Class: Pyrimidine metabolism. Proteins placed by automatic annotation (unreviewed entries).

Sub-pathway: (S)-dihydroorotate from bicarbonate
Step 1 of 3: carbamoyl-phosphate synthase (glutamine-hydrolyzing) (EC 6.3.5.5); glutaminase (EC 3.5.1.2). Genes: carA (SAMN04489712_101159, A0A1H5SCR3)
  hydrogencarbonate + L-glutamine + 2 ATP + H2O = carbamoyl phosphate + L-glutamate + 2 ADP + phosphate + 2 H(+) [RHEA:18633]
  L-glutamine + H2O = L-glutamate + NH4(+) [RHEA:15889]
Step 1 of 3: carbamoyl-phosphate synthase (glutamine-hydrolyzing) (EC 6.3.5.5); carbamoyl-phosphate synthase (ammonia) (EC 6.3.4.16). Genes: carB (SAMN04489712_101160, A0A1H5SF63)
  hydrogencarbonate + L-glutamine + 2 ATP + H2O = carbamoyl phosphate + L-glutamate + 2 ADP + phosphate + 2 H(+) [RHEA:18633]
  hydrogencarbonate + NH4(+) + 2 ATP = carbamoyl phosphate + 2 ADP + phosphate + 2 H(+) [RHEA:18029]
Step 2 of 3: aspartate carbamoyltransferase (EC 2.1.3.2). Genes: pyrB (SAMN04489712_101157, A0A1H5SCW2)
  carbamoyl phosphate + L-aspartate = N-carbamoyl-L-aspartate + phosphate + H(+) [RHEA:20013]
Step 3 of 3: dihydroorotase (EC 3.5.2.3). Genes: pyrC (SAMN04489712_101158, A0A1H5SD83)
  (S)-dihydroorotate + H2O = N-carbamoyl-L-aspartate + H(+) [RHEA:24296]

Sub-pathway: orotate from (S)-dihydroorotate (quinone route)
Step 1 of 1: dihydroorotate dehydrogenase (quinone) (EC 1.3.5.2). Genes: pyrD (SAMN04489712_11085, A0A1H6CLB4)
  (S)-dihydroorotate + a quinone = orotate + a quinol [RHEA:30187]

Sub-pathway: UMP from orotate
Step 1 of 2: orotate phosphoribosyltransferase (EC 2.4.2.10). Genes: pyrE (SAMN04489712_12446, A0A1H6DYA7)
  orotidine 5'-phosphate + diphosphate = orotate + 5-phospho-alpha-D-ribose 1-diphosphate [RHEA:10380]
Step 2 of 2: orotidine-5'-phosphate decarboxylase (EC 4.1.1.23). Genes: pyrF (SAMN04489712_101163, A0A1H5SD12)
  orotidine 5'-phosphate + H(+) = UMP + CO2 [RHEA:11596]

Not placed at a step:
Member. Genes: pyrD (SAMN04489712_101162, A0A1H5SFJ2)
  (S)-dihydroorotate + A = orotate + AH2 [RHEA:18073]
